# Ribosome - Heyndrickxia sporothermodurans
KEGG pathway hspo03010
Organism: Heyndrickxia sporothermodurans (Prokaryotes > Bacteria > Bacilli > Heyndrickxia)
Derived from the reference map by orthology, which does not show that the pathway is active here.
Only part of this genome's gene assignments is listed here.
Class: Genetic Information Processing > Translation

Genes:
rplA (JGZ69_08220): large subunit ribosomal protein L1 [K02863]
rplK (JGZ69_08215): large subunit ribosomal protein L11 [K02867]
rplN (JGZ69_08330): large subunit ribosomal protein L14 [K02874]
rplO (JGZ69_08375): large subunit ribosomal protein L15 [K02876]
rplP (JGZ69_08315): large subunit ribosomal protein L16 [K02878]
rplQ (JGZ69_08420): large subunit ribosomal protein L17 [K02879]
rplR (JGZ69_08360): large subunit ribosomal protein L18 [K02881]
rplT (JGZ69_15000): large subunit ribosomal protein L20 [K02887]
rplU (JGZ69_15355): large subunit ribosomal protein L21 [K02888]
rplV (JGZ69_08305): large subunit ribosomal protein L22 [K02890]
rplW (JGZ69_08290): large subunit ribosomal protein L23 [K02892]
rplX (JGZ69_08335): large subunit ribosomal protein L24 [K02895]
JGZ69_07890: 50S ribosomal protein L25/general stress protein Ctc [K02897]
rpmA (JGZ69_15365): large subunit ribosomal protein L27 [K02899]
rpmC (JGZ69_08320): large subunit ribosomal protein L29 [K02904]
rplC (JGZ69_08280): large subunit ribosomal protein L3 [K02906]
rpmD (JGZ69_08370): large subunit ribosomal protein L30 [K02907]
rpmE (JGZ69_06270): large subunit ribosomal protein L31 [K02909]
rpmF (JGZ69_21845): large subunit ribosomal protein L32 [K02911]
rpmG (JGZ69_08200): large subunit ribosomal protein L33 [K02913]
rpmG (JGZ69_16110): large subunit ribosomal protein L33 [K02913]
rpmG (JGZ69_19070): large subunit ribosomal protein L33 [K02913]
rpmH (JGZ69_07530): large subunit ribosomal protein L34 [K02914]
rpmI (JGZ69_14995): large subunit ribosomal protein L35 [K02916]
rpmJ (JGZ69_08400): large subunit ribosomal protein L36 [K02919]
rplE (JGZ69_08340): large subunit ribosomal protein L5 [K02931]
rplL (JGZ69_08230): large subunit ribosomal protein L7/L12 [K02935]
rplI (JGZ69_07375): large subunit ribosomal protein L9 [K02939]
rpsA (JGZ69_17100): small subunit ribosomal protein S1 [K02945]
rpsK (JGZ69_08410): small subunit ribosomal protein S11 [K02948]
rpsL (JGZ69_08255): small subunit ribosomal protein S12 [K02950]
rpsM (JGZ69_08405): small subunit ribosomal protein S13 [K02952]
rpsO (JGZ69_20895): small subunit ribosomal protein S15 [K02956]
rpsP (JGZ69_21335): small subunit ribosomal protein S16 [K02959]
rpsQ (JGZ69_08325): small subunit ribosomal protein S17 [K02961]
rpsR (JGZ69_07420): small subunit ribosomal protein S18 [K02963]
rpsS (JGZ69_08300): small subunit ribosomal protein S19 [K02965]
rpsB (JGZ69_21005): small subunit ribosomal protein S2 [K02967]
rpsU (JGZ69_15850): small subunit ribosomal protein S21 [K02970]
rpsC (JGZ69_08310): small subunit ribosomal protein S3 [K02982]
rpsD (JGZ69_14725): small subunit ribosomal protein S4 [K02986]
rpsE (JGZ69_08365): small subunit ribosomal protein S5 [K02988]
rpsG (JGZ69_08260): small subunit ribosomal protein S7 [K02992]
rpsH (JGZ69_08350): small subunit ribosomal protein S8 [K02994]
rpsI (JGZ69_08450): small subunit ribosomal protein S9 [K02996]
